Regulon: maker-scaffold02275-augustus-gene-0.16 targets (part 22 of 24)
Species: Castanea mollissima
Database: PlantRegMap

Genes with the motif in their promoter, continued:
g61383, g9674, g17325, g27892, g62885, g17327, maker-scaffold02339-augustus-gene-0.21, maker-scaffold35344-augustus-gene-0.0, g32570, g22243, snap_masked-scaffold05686-abinit-gene-0.12, snap_masked-scaffold01613-abinit-gene-0.29, g49865, g25829, maker-scaffold10897-augustus-gene-0.10, g5763, maker-scaffold02322-snap-gene-0.49, maker-scaffold01079-snap-gene-0.44, g44115, g22170, g23188, g64496, augustus_masked-scaffold14983-abinit-gene-0.0, g4040, maker-scaffold04579-augustus-gene-0.18,
g4451, snap_masked-scaffold10234-abinit-gene-0.6, g51586, maker-scaffold03194-snap-gene-0.28, g5766, g12166, maker-scaffold03884-augustus-gene-0.11, g31713, g48173, g62770, g23973, maker-scaffold00306-augustus-gene-0.18, g36230, g43078, g62916, maker-scaffold01734-snap-gene-0.28, maker-scaffold18349-augustus-gene-0.3, maker-scaffold18381-snap-gene-0.8, g21336, augustus_masked-scaffold03018-abinit-gene-0.12, snap_masked-scaffold10783-abinit-gene-0.5, g72268, g52474, maker-scaffold02838-snap-gene-0.17, g34422,
g53378, g10535, g75142, g74266, augustus_masked-scaffold01489-abinit-gene-0.1, g6256, g47490, maker-scaffold08878-augustus-gene-0.15, g48177, g15161, g30334, g46532, maker-scaffold08092-snap-gene-0.18, maker-scaffold05548-snap-gene-0.15, augustus_masked-scaffold04861-abinit-gene-0.2, maker-scaffold05928-augustus-gene-0.14, maker-scaffold04515-snap-gene-0.13, g18831, g41765, g17883, g4878, g67086, g2194, maker-scaffold00384-snap-gene-0.36, g45071,
g26506, augustus_masked-scaffold06383-abinit-gene-0.0, g46680, g34461, g37926, g23103, g34694, g18311, g20506, g8756, g51599, augustus_masked-scaffold01387-abinit-gene-0.2, g8520, augustus_masked-scaffold00858-abinit-gene-0.12, maker-scaffold00864-augustus-gene-0.39, maker-scaffold04086-snap-gene-0.22, augustus_masked-scaffold01372-abinit-gene-0.2, maker-scaffold09959-augustus-gene-0.6, g38887, g17860, g44185, g40711, g58196, g42466, g25751,
g24890, g53647, g57987, maker-scaffold00727-snap-gene-0.47, g24262, snap_masked-scaffold10843-abinit-gene-0.5, g40749, g15364, augustus_masked-scaffold13013-abinit-gene-0.2, snap_masked-scaffold06931-abinit-gene-0.4, g4602, g64118, maker-scaffold03574-snap-gene-0.18, augustus_masked-scaffold04651-abinit-gene-0.1, g32817, augustus_masked-scaffold04533-abinit-gene-0.0, g57116, g80053, g12036, maker-scaffold14711-augustus-gene-0.5, g6339, g14274, g29804, snap_masked-scaffold10372-abinit-gene-0.6, augustus_masked-scaffold00068-abinit-gene-1.4,
augustus_masked-scaffold10528-abinit-gene-0.0, g12051, g68744, g43962, g19630, g39892, maker-scaffold09156-augustus-gene-0.5, g35877, maker-scaffold25706-augustus-gene-0.2, augustus_masked-scaffold00494-abinit-gene-0.12, g9795, snap_masked-scaffold04073-abinit-gene-0.6, maker-scaffold06792-snap-gene-0.24, g52500, g64669, g62039, maker-scaffold06447-augustus-gene-0.14, g68211, g66616, g34311, augustus_masked-scaffold00900-abinit-gene-0.11, augustus_masked-scaffold05573-abinit-gene-0.1, g60672, snap_masked-scaffold00381-abinit-gene-0.26, g12481,
maker-scaffold25410-augustus-gene-0.3, augustus_masked-scaffold10106-abinit-gene-0.0, g54177, maker-scaffold00779-augustus-gene-0.29, maker-scaffold11976-augustus-gene-0.7, augustus_masked-scaffold05470-abinit-gene-0.3, g8037, augustus_masked-scaffold05374-abinit-gene-0.0, maker-scaffold00679-snap-gene-0.50, g65891, g6001, augustus_masked-scaffold07642-abinit-gene-0.2, maker-scaffold17852-snap-gene-0.3, g24843, g2914, maker-scaffold02034-snap-gene-0.21, maker-scaffold05713-snap-gene-0.18, augustus_masked-scaffold01034-abinit-gene-0.12, maker-scaffold05413-snap-gene-0.19, g22217, maker-scaffold02679-augustus-gene-0.25, g13569, augustus_masked-scaffold12361-abinit-gene-0.0, g8931, g75709,
maker-scaffold04484-snap-gene-0.22, g30750, g40015, maker-scaffold13059-augustus-gene-0.9, g56804, g21049, g46882, g79306, g28886, maker-scaffold17763-snap-gene-0.3, g28045, g41900, augustus_masked-scaffold09151-abinit-gene-0.4, augustus_masked-scaffold08225-abinit-gene-0.2, g15917, maker-scaffold02414-augustus-gene-0.15, g71982, g48468, g42586, g27821, g42441, maker-scaffold04311-augustus-gene-0.23, augustus_masked-scaffold21107-abinit-gene-0.0, g61151, snap_masked-scaffold00004-abinit-gene-0.21,
g31271, g61081, augustus_masked-scaffold23215-abinit-gene-0.1, maker-scaffold01609-augustus-gene-0.35, g23721, snap_masked-scaffold02268-abinit-gene-0.17, g34280, g35055, maker-scaffold07630-snap-gene-0.16, g26605, augustus_masked-scaffold18122-abinit-gene-0.0, g9059, maker-scaffold04983-augustus-gene-0.19, g37772, g60968, maker-scaffold00202-augustus-gene-0.29, g32129, g77978, g45694, maker-scaffold05849-augustus-gene-0.14, g44752, g19200, g32722, augustus_masked-scaffold00239-abinit-gene-0.7, g3077,
g22155, g35742, augustus_masked-scaffold00057-abinit-gene-0.8, maker-scaffold04491-snap-gene-0.14, g1570, g35612, g52575, g66681, maker-scaffold16914-snap-gene-0.3, g34760, g19838, g43570, g7143, g46166, augustus_masked-scaffold06387-abinit-gene-0.8, g13213, g67414, g28870, g38163, snap_masked-scaffold18243-abinit-gene-0.3, g62363, maker-scaffold00013-snap-gene-1.54, maker-scaffold11820-augustus-gene-0.10, maker-scaffold01051-augustus-gene-0.38, g9374,
g8136, g41377, g63460, maker-scaffold04571-augustus-gene-0.19, augustus_masked-scaffold02611-abinit-gene-0.5, maker-scaffold02853-augustus-gene-0.29, snap_masked-scaffold00996-abinit-gene-0.23, g30824, g39575, maker-scaffold03648-augustus-gene-0.15, g43510, g47069, maker-scaffold00862-augustus-gene-0.49, g39639, maker-scaffold12592-snap-gene-0.9, augustus_masked-scaffold00557-abinit-gene-0.1, g38379, maker-scaffold09141-snap-gene-0.8, g5920, snap_masked-scaffold03437-abinit-gene-0.14, maker-scaffold04505-augustus-gene-0.13, g42347, augustus_masked-scaffold00405-abinit-gene-1.4, g29163, augustus_masked-scaffold08917-abinit-gene-0.2,
maker-scaffold01436-augustus-gene-0.28, g39461, maker-scaffold01004-augustus-gene-0.36, g57369, g8623, g35601, g4869, maker-scaffold05105-snap-gene-0.17, g22371, augustus_masked-scaffold03182-abinit-gene-0.0, g14721, augustus_masked-scaffold00220-abinit-gene-1.3, maker-scaffold01930-augustus-gene-0.26, maker-scaffold00166-augustus-gene-1.37, maker-scaffold00892-augustus-gene-0.48, g28308, g10993, g3440, augustus_masked-scaffold03811-abinit-gene-0.7, g31231, maker-scaffold02912-augustus-gene-0.20, maker-scaffold18672-augustus-gene-0.4, g19289, g12101, maker-scaffold00370-augustus-gene-0.37,
g63940, g52019, g41473, g38050, g40551, g13920, maker-scaffold00622-augustus-gene-0.52, g12315, augustus_masked-scaffold05104-abinit-gene-0.0, maker-scaffold08565-augustus-gene-0.7, g45640, g67274, g62219, maker-scaffold06796-snap-gene-0.15, g28612, g10821, g22866, augustus_masked-scaffold10524-abinit-gene-0.0, g6995, snap_masked-scaffold02426-abinit-gene-0.22, maker-scaffold07975-augustus-gene-0.14, maker-scaffold19484-snap-gene-0.5, g12663, g20147, maker-scaffold00006-snap-gene-2.47,
maker-scaffold06495-augustus-gene-0.10, maker-scaffold20324-snap-gene-0.3, maker-scaffold03869-snap-gene-0.33, g60541, maker-scaffold01714-snap-gene-0.36, g63056, maker-scaffold14002-augustus-gene-0.10, maker-scaffold05117-snap-gene-0.12, g39923, g60985, g15811, g40048, g63566, maker-scaffold22432-augustus-gene-0.2, g29677, g27068, maker-scaffold02286-snap-gene-0.28, g59548, maker-scaffold05288-snap-gene-0.26, g58142, augustus_masked-scaffold10031-abinit-gene-0.1, g19456, maker-scaffold01846-augustus-gene-0.43, g6685, maker-scaffold00784-augustus-gene-0.32,
maker-scaffold05593-snap-gene-0.21, maker-scaffold00637-snap-gene-0.51, g65997, g50473, maker-scaffold05849-augustus-gene-0.13, g32075, g66621, g56716, augustus_masked-scaffold00207-abinit-gene-0.3, g3705, snap_masked-scaffold01010-abinit-gene-0.27, g45889, g68531, maker-scaffold03145-snap-gene-0.19, g56985, maker-scaffold03051-snap-gene-0.19, maker-scaffold11868-augustus-gene-0.5, g22727, g32916, augustus_masked-scaffold01207-abinit-gene-0.0, maker-scaffold01403-augustus-gene-0.29, maker-scaffold08779-snap-gene-0.12, augustus_masked-scaffold11171-abinit-gene-0.2, g60569, g71843,
augustus_masked-scaffold00099-abinit-gene-0.4, maker-scaffold00820-snap-gene-0.49, g13800, g24218, g24462, g6940, g50099, augustus_masked-scaffold11924-abinit-gene-0.0, maker-scaffold00092-augustus-gene-0.39, g21659, augustus_masked-scaffold37796-abinit-gene-0.0, maker-scaffold01903-augustus-gene-0.21, g49025, g16517, g63923, maker-scaffold13720-snap-gene-0.3, g4022, augustus_masked-scaffold11792-abinit-gene-0.0, maker-scaffold01921-augustus-gene-0.26, g59196, snap_masked-scaffold08354-abinit-gene-0.6, g36149, g64883, maker-scaffold07403-snap-gene-0.20, g27732,
g13551, maker-scaffold09846-augustus-gene-0.19, g53046, g6910, g58317, maker-scaffold13633-augustus-gene-0.2, maker-scaffold07900-augustus-gene-0.20, g66493, maker-scaffold09920-augustus-gene-0.8, g1135, g50157, g61908, maker-scaffold00739-augustus-gene-0.45, g5078, g5173, g35917, maker-scaffold01661-snap-gene-0.17, g50872, maker-scaffold03442-snap-gene-0.20, g27989, g27179, maker-scaffold01740-snap-gene-0.26, g56833, augustus_masked-scaffold06152-abinit-gene-0.5, g36115,
g30983, g19167, g61708, g56668, g59363, maker-scaffold02162-snap-gene-0.25, g20056, g26123, g18518, maker-scaffold04212-augustus-gene-0.25, g28983, maker-scaffold08589-snap-gene-0.12, maker-scaffold07451-augustus-gene-0.8, g30223, g42274, g34906, g5956, g71167, g24030, g44925, g66602, maker-scaffold06636-augustus-gene-0.9, augustus_masked-scaffold08009-abinit-gene-0.3, g4140, g54064,
g6714, maker-scaffold04837-snap-gene-0.23, maker-scaffold03028-augustus-gene-0.23, g39958, maker-scaffold00523-augustus-gene-0.25, g52234, g56413, g72988, g42165, maker-scaffold06113-augustus-gene-0.12, g53238, g9758, g32488, g68935, augustus_masked-scaffold05232-abinit-gene-0.3, g51585, snap_masked-scaffold23271-abinit-gene-0.1, g25977, maker-scaffold26232-augustus-gene-0.2, g10516, g12700, g37341, g33034, g187, maker-scaffold10407-snap-gene-0.10,
maker-scaffold02477-snap-gene-0.18, maker-scaffold13828-augustus-gene-0.7, g51040, g41930, g71222, g3438, snap_masked-scaffold17693-abinit-gene-0.2, g18154, maker-scaffold03853-augustus-gene-0.25, maker-scaffold01761-augustus-gene-0.28, snap_masked-scaffold01650-abinit-gene-0.17, g1480, g18037, g34586, augustus_masked-scaffold02427-abinit-gene-0.13, g66183, g45712, snap_masked-scaffold18548-abinit-gene-0.1, g55875, g78262, g46499, augustus_masked-scaffold00362-abinit-gene-0.11, g2804, g66162, g44911,
augustus_masked-scaffold19477-abinit-gene-0.0, g12388, g14455, augustus_masked-scaffold02467-abinit-gene-0.3, maker-scaffold00803-snap-gene-0.44, maker-scaffold00772-augustus-gene-0.58, g63953, g64528, g18287, augustus_masked-scaffold01129-abinit-gene-0.6, maker-scaffold03581-augustus-gene-0.15, g31068, g1434, g70647, g29933, g21412, g51878, g64046, g53230, g773, g6337, g28425, g63402, maker-scaffold01331-augustus-gene-0.27, g930,
snap_masked-scaffold08182-abinit-gene-0.12, g4565, g7822, g5461, g28808, g34916, g65225, g48536, g59434, maker-scaffold03907-snap-gene-0.24, g27110, g5286, augustus_masked-scaffold04984-abinit-gene-0.5, g7646, g17824, g37293, g29484, g29339, g5189, g10148, maker-scaffold12378-augustus-gene-0.3, maker-scaffold00576-augustus-gene-1.11, augustus_masked-scaffold04112-abinit-gene-0.6, g17388, g40229,
g68444, maker-scaffold10423-snap-gene-0.7, g69759, snap_masked-scaffold01015-abinit-gene-0.31, snap_masked-scaffold01473-abinit-gene-0.16, g35537, snap_masked-scaffold01056-abinit-gene-0.13, g10606, maker-scaffold02609-augustus-gene-0.20, snap_masked-scaffold00861-abinit-gene-0.16, g42094, g7781, g69757, maker-scaffold05227-snap-gene-0.14, g4134, g18131, augustus_masked-scaffold11238-abinit-gene-0.3, maker-scaffold18561-snap-gene-0.8, g16099, g46918, g60890, maker-scaffold03875-augustus-gene-0.13, augustus_masked-scaffold02460-abinit-gene-0.3, g61894, g71347,
maker-scaffold23066-snap-gene-0.3, g41186, maker-scaffold07661-augustus-gene-0.12, g27765, maker-scaffold00540-snap-gene-0.40, augustus_masked-scaffold02269-abinit-gene-0.1, maker-scaffold03664-augustus-gene-0.19, g31624, g30728, maker-scaffold05418-augustus-gene-0.12, g15402, g57904, g33379, g66706, g26441, g64653, g13559, g61266, g51246, g50824, g57913, maker-scaffold00854-augustus-gene-0.41, g7327, g44570, g43827,
g33568, snap_masked-scaffold00131-abinit-gene-0.34, g69333, maker-scaffold00294-snap-gene-1.30, g37620, g45439, g57877, g50788, snap_masked-scaffold00922-abinit-gene-0.20, maker-scaffold09367-snap-gene-0.5, g62239, g44385, augustus_masked-scaffold14983-abinit-gene-0.1, g64839, snap_masked-scaffold00925-abinit-gene-0.17, g24256, g11186, maker-scaffold20660-augustus-gene-0.1, g64648, snap_masked-scaffold09189-abinit-gene-0.11, g40466, g39258, g10663, maker-scaffold07596-augustus-gene-0.8, g1592,
g75350, g54581, g5234, g69235, augustus_masked-scaffold00072-abinit-gene-0.3, augustus_masked-scaffold00204-abinit-gene-0.12, g7514, g18072, g57716, maker-scaffold34590-snap-gene-0.4, g2183, maker-scaffold01442-augustus-gene-0.27, g38852, g59900, maker-scaffold00741-augustus-gene-0.34, g41289, g57969, maker-scaffold10887-snap-gene-0.4, maker-scaffold13694-augustus-gene-0.2, maker-scaffold03449-snap-gene-0.23, maker-scaffold01535-snap-gene-0.30, maker-scaffold00937-snap-gene-0.34, maker-scaffold00664-augustus-gene-0.30, maker-scaffold00135-snap-gene-1.40, g48858,
maker-scaffold30587-snap-gene-0.4, g58323, g24816, g71172, maker-scaffold07146-snap-gene-0.14, g24752, maker-scaffold10801-snap-gene-0.8, g74036, maker-scaffold01745-snap-gene-0.26, snap_masked-scaffold30888-abinit-gene-0.1, g65024, maker-scaffold02718-augustus-gene-0.12, g26329, maker-scaffold11202-augustus-gene-0.5, g54824, maker-scaffold01461-augustus-gene-0.26, maker-scaffold00022-augustus-gene-1.35, g11627, g62301, maker-scaffold06633-augustus-gene-0.18, g9504, augustus_masked-scaffold09053-abinit-gene-0.3, augustus_masked-scaffold00714-abinit-gene-0.0, maker-scaffold03899-snap-gene-0.23, g35683,
g35980, g47622, augustus_masked-scaffold05539-abinit-gene-0.0, maker-scaffold01127-augustus-gene-0.45, g15984, augustus_masked-scaffold05275-abinit-gene-0.1, maker-scaffold04966-augustus-gene-0.12, g24578, g24847, maker-scaffold11861-snap-gene-0.6, g33760, maker-scaffold10241-snap-gene-0.15, g39996, maker-scaffold00724-snap-gene-0.48, maker-scaffold23714-snap-gene-0.3, g33203, g29245, maker-scaffold11910-augustus-gene-0.13, maker-scaffold04889-augustus-gene-0.25, augustus_masked-scaffold01488-abinit-gene-0.14, g50961, g43907, g11787, g21173, g30169,
g42846, g9341, g24311, g33199, maker-scaffold05014-augustus-gene-0.15, g61800, maker-scaffold01635-augustus-gene-0.33, g23725, g2964, g59396, g78441, snap_masked-scaffold09599-abinit-gene-0.9, g58354, maker-scaffold00669-augustus-gene-0.36, g17984, g4166, g1548, g25185, augustus_masked-scaffold09128-abinit-gene-0.0, g41707, g49948, g5954, g26343, augustus_masked-scaffold02309-abinit-gene-0.12, g30126,
maker-scaffold02013-augustus-gene-0.12, g45057, g28660, g34469, g15622, g47875, augustus_masked-scaffold25335-abinit-gene-0.0, g12382, g30115, g23715, g41273, maker-scaffold01866-augustus-gene-0.16, g47529, maker-scaffold03466-snap-gene-0.16, augustus_masked-scaffold34808-abinit-gene-0.0, maker-scaffold02502-augustus-gene-0.26, g22318, maker-scaffold02651-augustus-gene-0.25, g79543, g12879, maker-scaffold02020-augustus-gene-0.25, snap_masked-scaffold26805-abinit-gene-0.1, augustus_masked-scaffold00302-abinit-gene-0.14, augustus_masked-scaffold00062-abinit-gene-0.1, g35294,
maker-scaffold04283-snap-gene-0.27, g32321, maker-scaffold05758-augustus-gene-0.14, g56260, g41896, g20296, g56292, maker-scaffold12574-snap-gene-0.6, g14496, maker-scaffold00610-snap-gene-0.39, g20744, maker-scaffold05230-augustus-gene-0.10, g41971, maker-scaffold13430-snap-gene-0.6, augustus_masked-scaffold22211-abinit-gene-0.0, g19466, g14312, g24708, g79466, g29459, maker-scaffold09298-snap-gene-0.11, g4876, maker-scaffold23634-augustus-gene-0.1, g68068, g66469,
g59355, maker-scaffold00013-snap-gene-1.58, g53146, g75001, g55184, g59683, g76011, g18808, g12906, g53120, g46171, g12557, g33157, maker-scaffold02905-augustus-gene-0.23, augustus_masked-scaffold03193-abinit-gene-0.4, g71206, g20256, g32522, g61840, maker-scaffold00172-augustus-gene-0.43, g10020, augustus_masked-scaffold06774-abinit-gene-0.0, g44499, snap_masked-scaffold10789-abinit-gene-0.9, augustus_masked-scaffold04937-abinit-gene-0.1,
maker-scaffold05944-augustus-gene-0.24, maker-scaffold01954-snap-gene-0.29, g44134, augustus_masked-scaffold10017-abinit-gene-0.0, g76975, g29889, g8041, g8284, snap_masked-scaffold06428-abinit-gene-0.18, g927, g47196, augustus_masked-scaffold07248-abinit-gene-0.0, maker-scaffold09989-augustus-gene-0.4, maker-scaffold02014-augustus-gene-0.29, g76385, g69157, maker-scaffold01313-snap-gene-0.51, g29929, g5137, g809, g53102, g14550, g15851, g74158, g34729,
g52361, g38335, maker-scaffold02342-snap-gene-0.21, augustus_masked-scaffold18224-abinit-gene-0.1, g51084, maker-scaffold14418-snap-gene-0.6, g22193, g24944, augustus_masked-scaffold01063-abinit-gene-0.15, g59354, g45457, g56439, g21084, g3410, g17597, g28438, g62577, g1630, snap_masked-scaffold05354-abinit-gene-0.17, maker-scaffold00959-snap-gene-0.49, g42729, g40683, g2324, g35382, g24855,
g3162, maker-scaffold01123-snap-gene-0.45, g28684, g25952, g44877, g18206, g54359, g31148, g10889, g80201, g56536, g36479, g68505, maker-scaffold13564-augustus-gene-0.9, g2501, g29655, g52825, maker-scaffold25101-snap-gene-0.3, maker-scaffold00041-snap-gene-0.44, g45000, g20653, g19077, g38602, g70828, maker-scaffold00219-snap-gene-1.15,
g41748, g37282, g17288, augustus_masked-scaffold00820-abinit-gene-0.11, maker-scaffold00071-snap-gene-1.37, g4627, g54250, g468, g16591, g57515, g33484, g2832, g14089, g42341, g70898, maker-scaffold04409-augustus-gene-0.10, augustus_masked-scaffold12002-abinit-gene-0.1, g13858, g64561, g30945, maker-scaffold11570-augustus-gene-0.6, g58879, g57451, maker-scaffold11583-augustus-gene-0.6, g49708,
maker-scaffold00780-snap-gene-0.47, maker-scaffold06302-augustus-gene-0.12, g27225, g61581, g2433, augustus_masked-scaffold03808-abinit-gene-0.3, g33410, g37518, g11005, snap_masked-scaffold02619-abinit-gene-0.14, augustus_masked-scaffold15196-abinit-gene-0.1, g40947, augustus_masked-scaffold18504-abinit-gene-0.0, maker-scaffold02877-snap-gene-0.20, g15553, g27429, maker-scaffold08961-snap-gene-0.10, g12536, g3270, g15159, g57760, maker-scaffold04233-snap-gene-0.20, augustus_masked-scaffold15496-abinit-gene-0.2, g3897, g27409,
g24392, maker-scaffold01720-snap-gene-0.38, maker-scaffold01863-augustus-gene-0.20, maker-scaffold00043-augustus-gene-2.10, g67661, g7376, augustus_masked-scaffold12623-abinit-gene-0.1, g1770, g43734, g45862, g10087, g56802, g1000, g70260, g59299, g80041, g17573, g40647, g80250, g39432, maker-scaffold02487-augustus-gene-0.17, g29536, g60230, maker-scaffold02588-snap-gene-0.25, augustus_masked-scaffold06247-abinit-gene-0.2,
g73106, g17840, g24960, g65988, augustus_masked-scaffold00187-abinit-gene-0.7, maker-scaffold30534-snap-gene-0.2, maker-scaffold04473-augustus-gene-0.11, g19755, snap_masked-scaffold09995-abinit-gene-0.5, g60616, maker-scaffold05106-augustus-gene-0.10, snap_masked-scaffold05558-abinit-gene-0.6, g43239, maker-scaffold00906-augustus-gene-0.38, g51553, g56728, augustus_masked-scaffold06488-abinit-gene-0.1, maker-scaffold01814-snap-gene-0.35, g28712, g58732, g58738, g18289, g38485, g33610, g10886,
g33222, maker-scaffold02381-snap-gene-0.26, maker-scaffold13741-augustus-gene-0.8, g14327, g1714, augustus_masked-scaffold00710-abinit-gene-0.1, g53413, g24849, maker-scaffold05377-augustus-gene-0.16, snap_masked-scaffold17176-abinit-gene-0.4, augustus_masked-scaffold00744-abinit-gene-0.23, g9066, maker-scaffold08896-snap-gene-0.11, g2014, g22972, maker-scaffold05193-snap-gene-0.24, g30438, g22037, maker-scaffold05004-snap-gene-0.13, g4281, g4058, g25415, maker-scaffold02639-snap-gene-0.14, g44816, maker-scaffold02492-snap-gene-0.28,
augustus_masked-scaffold00923-abinit-gene-0.9, g9114, g42696, g53927, g71169, g26342, g44024, g46390, g62741, maker-scaffold04061-augustus-gene-0.8, g35609, g54257, maker-scaffold00591-snap-gene-0.60, maker-scaffold00595-augustus-gene-0.25, g18441, g38317, maker-scaffold00183-augustus-gene-0.36, maker-scaffold11801-snap-gene-0.10, g5236, g6364, maker-scaffold31752-augustus-gene-0.2, g12767, g30922, g1423, maker-scaffold01269-augustus-gene-0.37,
g45213, g51030, snap_masked-scaffold01735-abinit-gene-0.23, g23708, g36629, g33581, maker-scaffold02186-augustus-gene-0.14, g46847, maker-scaffold06179-snap-gene-0.12, g38699, maker-scaffold01870-snap-gene-0.14, g33992, g5292, g56388, maker-scaffold05664-snap-gene-0.9, g40302, g25711, maker-scaffold01181-snap-gene-0.52, maker-scaffold06173-snap-gene-0.14, maker-scaffold00653-snap-gene-0.47, g20977, g15901, g1115, maker-scaffold00943-augustus-gene-0.27, g30075,
g4221, g5595, augustus_masked-scaffold31758-abinit-gene-0.0, g17731, maker-scaffold02621-augustus-gene-0.21, g18579, maker-scaffold01862-augustus-gene-0.28, g57583, g34853, g48946, g66205, g62255, snap_masked-scaffold12347-abinit-gene-0.8, maker-scaffold00873-snap-gene-0.35, g15635, maker-scaffold16628-augustus-gene-0.11, maker-scaffold03270-snap-gene-0.22, g60250, maker-scaffold05688-snap-gene-0.33, g69632, maker-scaffold00333-snap-gene-0.31, maker-scaffold00373-augustus-gene-0.36, g19538, maker-scaffold03073-snap-gene-0.23, maker-scaffold00997-snap-gene-0.21,
g11316, g19497, g67062, g71446, g14709, maker-scaffold05098-augustus-gene-0.21, maker-scaffold05159-snap-gene-0.22, g39603, maker-scaffold05838-augustus-gene-0.2, maker-scaffold00737-augustus-gene-0.38, g8904, snap_masked-scaffold05830-abinit-gene-0.4, g2946, g19284, g784, g68427, maker-scaffold04930-augustus-gene-0.17, g42233, maker-scaffold00766-snap-gene-0.37, g41056, g5506, g57156, g66547, g72162, g55147,
snap_masked-scaffold06397-abinit-gene-0.4, g7943, g46187, g47187, g32262, g78923, g41831, g18504, augustus_masked-scaffold03676-abinit-gene-0.2, g14077, g42699, maker-scaffold04054-snap-gene-0.16, augustus_masked-scaffold07646-abinit-gene-0.2, g5202, g6855, g48588, g66305, g48644, g54746, g5952, snap_masked-scaffold12781-abinit-gene-0.3, g67558, maker-scaffold06162-augustus-gene-0.15, g23955, snap_masked-scaffold03506-abinit-gene-0.8,
maker-scaffold00730-snap-gene-0.37, g67974, g2015, g7870, g45468, g12066, augustus_masked-scaffold25777-abinit-gene-0.0, g72175, maker-scaffold04632-augustus-gene-0.17, maker-scaffold03053-snap-gene-0.13, g25363, g38091, maker-scaffold00458-augustus-gene-0.37, g77535, maker-scaffold02038-augustus-gene-0.22, g4688, g47488, maker-scaffold00282-snap-gene-0.44, g17900, augustus_masked-scaffold20734-abinit-gene-0.0, g25959, g20513, g41679, maker-scaffold00592-augustus-gene-1.9, augustus_masked-scaffold26996-abinit-gene-0.0,
snap_masked-scaffold06584-abinit-gene-0.9, g29447, maker-scaffold06262-snap-gene-0.13, augustus_masked-scaffold15992-abinit-gene-0.3, g24254, g28202, g11298, g31582, snap_masked-scaffold06147-abinit-gene-0.3, maker-scaffold02284-snap-gene-0.34, maker-scaffold14167-augustus-gene-0.4, g59778, g4087, g25054, g42894, g15955, g59751, g26172, g50905, g32142, g63562, maker-scaffold02192-snap-gene-0.31, g11861, g53088, g45341,
g55246, g5764, maker-scaffold00623-augustus-gene-0.35, g29266, g36383, maker-scaffold09432-augustus-gene-0.9, g34108, g65946, augustus_masked-scaffold10461-abinit-gene-0.0, g53536, maker-scaffold08946-snap-gene-0.9, augustus_masked-scaffold00150-abinit-gene-1.7, g14790, augustus_masked-scaffold06362-abinit-gene-0.4, g27672, g49583, g32706, g52157, maker-scaffold00042-snap-gene-0.38, g76165, maker-scaffold01441-augustus-gene-0.28, g18249, maker-scaffold15373-snap-gene-0.5, g67932, augustus_masked-scaffold00133-abinit-gene-1.2,
augustus_masked-scaffold06851-abinit-gene-0.3, augustus_masked-scaffold11050-abinit-gene-0.0, augustus_masked-scaffold12207-abinit-gene-0.2, maker-scaffold07037-snap-gene-0.9, g39331, augustus_masked-scaffold00073-abinit-gene-0.8, augustus_masked-scaffold06541-abinit-gene-0.0, maker-scaffold01123-augustus-gene-0.35, g16818, maker-scaffold00806-snap-gene-0.55, g49504, g44034, augustus_masked-scaffold17970-abinit-gene-0.0, g4010, snap_masked-scaffold05300-abinit-gene-0.15, maker-scaffold01470-snap-gene-0.29, augustus_masked-scaffold28838-abinit-gene-0.0, maker-scaffold00625-snap-gene-0.46, g27650, maker-scaffold06374-augustus-gene-0.13, g171, maker-scaffold02210-augustus-gene-0.24, g10888, g20814, augustus_masked-scaffold29502-abinit-gene-0.0,
augustus_masked-scaffold00922-abinit-gene-0.7, g73059, g27162, g39673, augustus_masked-scaffold29054-abinit-gene-0.0, g7871, g164, g53138, maker-scaffold26399-augustus-gene-0.2, g48541, g56656, g36161, g71536, maker-scaffold04662-augustus-gene-0.23, g44808, g33825, g2961, maker-scaffold06343-snap-gene-0.12, g51626, maker-scaffold16745-augustus-gene-0.6, augustus_masked-scaffold22707-abinit-gene-0.0, maker-scaffold04266-snap-gene-0.15, g77793, g41969, g30755,
maker-scaffold01960-augustus-gene-0.20, snap_masked-scaffold10156-abinit-gene-0.9, g67068, g5912, g41682, g15911, g25491, g12025, g37808, g72152, g49976, g39311, g54190, maker-scaffold07896-snap-gene-0.15, g422, g20105, maker-scaffold00232-augustus-gene-1.25, g44508, g44474, maker-scaffold12363-augustus-gene-0.4, maker-scaffold02335-snap-gene-0.34, g49620, snap_masked-scaffold02117-abinit-gene-0.19, g31294, g31328,
maker-scaffold03188-augustus-gene-0.17, snap_masked-scaffold04528-abinit-gene-0.8, g5424, g75278, g4308, g50084, g15896, g65364, augustus_masked-scaffold03984-abinit-gene-0.8, maker-scaffold04588-augustus-gene-0.18, maker-scaffold09066-snap-gene-0.12, g56148, g26964, maker-scaffold00200-augustus-gene-0.41, g59436, augustus_masked-scaffold06497-abinit-gene-0.3, g12552, g4379, maker-scaffold07219-augustus-gene-0.9, g48005, g4880, g39399, augustus_masked-scaffold03741-abinit-gene-0.3, maker-scaffold04229-snap-gene-0.8, g16205,
g27082, g49303, augustus_masked-scaffold17663-abinit-gene-0.1, maker-scaffold02240-snap-gene-0.30, g42295, maker-scaffold17476-snap-gene-0.6, g9429, g66565, g43193, g43771, g25345, g65902, maker-scaffold15397-snap-gene-0.4, g41293, snap_masked-scaffold00517-abinit-gene-0.16, augustus_masked-scaffold04289-abinit-gene-0.5, g54368, g10132, g40559, maker-scaffold14908-snap-gene-0.6, g61414, g13840, g55983, g8052, augustus_masked-scaffold07220-abinit-gene-0.3
